A KEGG organism pathway
Organism: Treponema pallidum subsp. pallidum Nichols (Prokaryotes > Bacteria > Spirochaetota > Treponema)
The steps and any description are KEGG's general ones. This genome's genes are matched to them by orthology.
Only part of this genome's gene assignments is listed here.

Genes:
* lig (TPANIC_0634): DNA ligase (NAD+) [K01972; EC 6.5.1.2]
* dnaE (TPANIC_0669): DNA polymerase III subunit alpha [K02337; EC 2.7.7.7]
* dnaN (TPANIC_0002): DNA polymerase III subunit beta [K02338; EC 2.7.7.7]
* holA (TPANIC_0587): DNA polymerase III subunit delta [K02340; EC 2.7.7.7]
* dnaQ (TPANIC_0643): DNA polymerase III subunit epsilon [K02342; EC 2.7.7.7]
* dnaZX1 (TPANIC_0521): DNA polymerase III subunit gamma/tau [K02343; EC 2.7.7.7]
* dnaZX2 (TPANIC_1005): DNA polymerase III subunit gamma/tau [K02343; EC 2.7.7.7]
* ssb1 (TPANIC_0062): single-strand DNA-binding protein [K03111]
* ssb2 (TPANIC_0310): single-strand DNA-binding protein [K03111]
* mutS (TPANIC_0328): DNA mismatch repair protein MutS [K03555]
* mutL (TPANIC_0303): DNA mismatch repair protein MutL [K03572]
* uvrD (TPANIC_1028): excision endonuclease subunit UvrD [K03657; EC 5.6.2.4]
* dam (TPANIC_0810): DNA adenine methylase [K06223; EC 2.1.1.72]
* recJ (TPANIC_0704): single-stranded-DNA-specific exonuclease [K07462; EC 3.1.-.-]

Name of this pathway: Mismatch repair - Treponema pallidum subsp. pallidum Nichols
KEGG pathway tpw03430
Class: Genetic Information Processing > Replication and repair

DNA mismatch repair (MMR) is a highly conserved biological pathway that plays a key role in maintaining genomic stability. MMR corrects DNA mismatches generated during DNA replication, thereby preventing mutations from becoming permanent in dividing cells. MMR also suppresses homologous recombination and was recently shown to play a role in DNA damage signaling. Defects in MMR are associated with genome-wide instability, predisposition to certain types of cancer including HNPCC, resistance to certain chemotherapeutic agents, and abnormalities in meiosis and sterility in mammalian systems. The Escherichia coli MMR pathway has been extensively studied and is well characterized. In E. coli, the mismatch-activated MutS-MutL-ATP complex licenses MutH to incise the nearest unmethylated GATC sequence. UvrD and an exonuclease generate a gap. This gap is filled by pol III and DNA ligase. The GATC sites are then methylated by Dam. Several human MMR proteins have been identified based on their homology to E. coli MMR proteins. These include human homologs of MutS and MutL. Although E. coli MutS and MutL proteins are homodimers, human MutS and MutL homologs are heterodimers. The role of hemimethylated dGATC sites as a signal for strand discrimination is not conserved from E. coli to human. Human MMR is presumed to be nick-directed in vivo, and is thought to discriminate daughter and template strands using a strand-specific nick.
